Organism: Rhodopirellula maiorica SM1. Proteins placed by automatic annotation (unreviewed entries).

Sub-pathway: (S)-dihydroorotate from bicarbonate
Step 1 of 3: carbamoyl-phosphate synthase (glutamine-hydrolyzing) (EC 6.3.5.5); carbamoyl-phosphate synthase (ammonia) (EC 6.3.4.16). Genes: carB (RMSM_03052, M5RL13)
  hydrogencarbonate + L-glutamine + 2 ATP + H2O = carbamoyl phosphate + L-glutamate + 2 ADP + phosphate + 2 H(+) [RHEA:18633]
  hydrogencarbonate + NH4(+) + 2 ATP = carbamoyl phosphate + 2 ADP + phosphate + 2 H(+) [RHEA:18029]
Step 2 of 3: aspartate carbamoyltransferase (EC 2.1.3.2). Genes: pyrB (RMSM_03947, M5RYX9)
  carbamoyl phosphate + L-aspartate = N-carbamoyl-L-aspartate + phosphate + H(+) [RHEA:20013]

Sub-pathway: UMP from orotate
Step 2 of 2: orotidine-5'-phosphate decarboxylase (EC 4.1.1.23). Genes: RMSM_05917 (M5RT70)
  orotidine 5'-phosphate + H(+) = UMP + CO2 [RHEA:11596]

Not placed at a step:
Member. Genes: pyrD (RMSM_00838, M5RSG8)
  (S)-dihydroorotate + A = orotate + AH2 [RHEA:18073]
Other members. Genes: RMSM_06556 (M5RM88), RMSM_01657 (M5RQ49), RMSM_05246 (M5RR14), RMSM_04486 (M5RT73), RMSM_01961 (M5S0D0)

Pathway: UMP biosynthesis via de novo pathway (pyrimidine metabolism) in Rhodopirellula maiorica SM1.
